A KEGG organism pathway
Organism: Leptothermofonsia sichuanensis (Prokaryotes > Bacteria > Cyanobacteriota > Leptothermofonsia)
Projected from a reference pathway through KEGG orthologs, so not all of it need apply to this organism.

## Reaction sequence 1
1. L-Serine => O-Acetyl-L-serine. L-Serine + Acetyl-CoA <=> O-Acetyl-L-serine + CoA (R00586, EC 2.3.1.30). Catalysed by serine O-acetyltransferase: cysE (J5X98_14345), cysE (J5X98_23110).
2. O-Acetyl-L-serine + Hydrogen sulfide => L-Cysteine. O-Acetyl-L-serine + Hydrogen sulfide <=> L-Cysteine + Acetate (R00897, EC 2.5.1.47). Catalysed by cysteine synthase: J5X98_03145, cysK (J5X98_22060), cysK (J5X98_23245).

## Reaction sequence 2 (genes listed for only part of it)
1. Sulfate <=> Adenylyl sulfate. ATP + Sulfate <=> Diphosphate + Adenylyl sulfate (R00529, EC 2.7.7.4). Catalysed by sulfate adenylyltransferase: sat (J5X98_16765).
2. Adenylyl sulfate => 3'-Phosphoadenylyl sulfate. Reaction R00509. No gene is listed for this step.
3. 3'-Phosphoadenylyl sulfate => Sulfite. Thioredoxin + 3'-Phosphoadenylyl sulfate <=> Thioredoxin disulfide + Sulfite + Adenosine 3',5'-bisphosphate (R02021, EC 1.8.4.8). Catalysed by phosphoadenosine phosphosulfate reductase: J5X98_04075, cysH (J5X98_11180).
4. Sulfite <=> Hydrogen sulfide. Hydrogen sulfide + 6 Oxidized ferredoxin + 3 H2O <=> Sulfite + 6 Reduced ferredoxin + 6 H+ (R00859, EC 1.8.7.1). Catalysed by sulfite reductase (ferredoxin): sir (J5X98_01970).

## Further reactions
- Sulfate <=> Adenylyl sulfate. ADP + Sulfate <=> Orthophosphate + Adenylyl sulfate (R00530, EC 2.7.7.5). Catalysed by sulfate adenylyltransferase (ADP) / ATP adenylyltransferase: J5X98_01570.
- 3'-Phosphoadenylyl sulfate => Adenylyl sulfate. 3'-Phosphoadenylyl sulfate + H2O <=> Adenylyl sulfate + Orthophosphate (R00508, EC 3.1.3.7). Catalysed by 3'(2'), 5'-bisphosphate nucleotidase: J5X98_17840.
- Hydrogen sulfide => Polysulfide. n Hydrogen sulfide + n Quinone <=> Polysulfide + n Hydroquinone (R10152, EC 1.8.5.4). Catalysed by sulfide:quinone oxidoreductase: J5X98_04370, J5X98_04480, J5X98_09180.
- Thiosulfate => Sulfite. Thiosulfate + Cyanide ion <=> Sulfite + Thiocyanate (R01931, EC 2.8.1.1). Catalysed by thiosulfate/3-mercaptopyruvate sulfurtransferase: J5X98_15730.

## Other genes on the map
- J5X98_09215: sulfate ABC transporter substrate-binding protein [K23163]
- cysT (J5X98_09210): sulfate ABC transporter permease subunit CysT [K02046]
- cysW (J5X98_09205): sulfate ABC transporter permease subunit CysW [K02047]
- J5X98_10975: TOBE-like domain-containing protein [K02045; EC 7.3.2.3]
- J5X98_04740: LysR family transcriptional regulator [K15553]
- J5X98_04755: ABC transporter substrate-binding protein [K15553]
- J5X98_04750: ABC transporter permease [K15554]
- J5X98_04745: ABC transporter ATP-binding protein [K15555; EC 7.6.2.14]

Name of this pathway: Sulfur metabolism - Leptothermofonsia sichuanensis
KEGG pathway lsk00920
Class: Metabolism > Energy metabolism

## Modules complete in this genome
- Cysteine biosynthesis, serine => cysteine (M00021)
